Glutamate metabolism in Parasaccharibacter apium G7 7 3c
Subsystem of EMBL GEMs Parasaccharibacter apium G7 7 3c, a genome-scale metabolic model of Parasaccharibacter apium G7 7 3c. It holds 4 reactions and 5 genes.
The model file names no subsystems; reactions are grouped by the subsystem or pathway that their identifiers have in BiGG, VMH, KEGG or MetaCyc, so a group may be only a fragment of its pathway.

1. Glutaminase (GLUNpp), EC 6.3.5.5
   L-Glutamine + H2O -> L-Glutamate + Ammonium  (periplasm)
   Genes: WP_081562954.1

2. Glutamine synthetase (GLNS), EC 6.3.1.2
   ATP + L-Glutamate + Ammonium -> ADP + L-Glutamine + H+ + Phosphate  (cytosol)
   Genes: WP_043559209.1

3. Glutaminase (GLUN), EC 6.3.5.5
   L-Glutamine + H2O -> L-Glutamate + Ammonium  (cytosol)
   Genes: WP_081562511.1 or WP_081562954.1

4. Glutamate synthase (NADPH) (GLUSy), EC 1.4.1.13
   2-Oxoglutarate + L-Glutamine + H+ + Nicotinamide adenine dinucleotide phosphate - reduced -> 2 L-Glutamate + Nicotinamide adenine dinucleotide phosphate  (cytosol)
   Genes: WP_081563025.1 and WP_081563456.1